Pentose phosphate pathway in Pedobacter frigidisoli

Class: Carbohydrate degradation. Proteins placed by automatic annotation (unreviewed entries).

Sub-pathway: D-ribose 5-phosphate from D-ribulose 5-phosphate (non-oxidative stage)
Step 1 of 1: ribose-5-phosphate isomerase (EC 5.3.1.6). Genes: rpiA (EZ449_10525, A0A4R0P3R2)
  aldehydo-D-ribose 5-phosphate = D-ribulose 5-phosphate [RHEA:14657]

Sub-pathway: D-glyceraldehyde 3-phosphate and beta-D-fructose 6-phosphate from D-ribose 5-phosphate and D-xylulose 5-phosphate (non-oxidative stage)
Step 2 of 3: transaldolase (EC 2.2.1.2). Genes: fsa (EZ449_21520, A0A4R0NEU2)
  D-sedoheptulose 7-phosphate + D-glyceraldehyde 3-phosphate = D-erythrose 4-phosphate + beta-D-fructose 6-phosphate [RHEA:17053]

Sub-pathway: D-ribulose 5-phosphate from D-glucose 6-phosphate (oxidative stage)
Step 1 of 3: glucose-6-phosphate dehydrogenase (NADP(+)) (EC 1.1.1.49); glucose-6-phosphate dehydrogenase [NAD(P)(+)] (EC 1.1.1.363). Genes: zwf (EZ449_20170, A0A4R0NM81)
  D-glucose 6-phosphate + NADP(+) = 6-phospho-D-glucono-1,5-lactone + NADPH + H(+) [RHEA:15841]
Step 2 of 3: 6-phosphogluconolactonase (EC 3.1.1.31). Genes: pgl (EZ449_20165, A0A4R0NJ30)
  6-phospho-D-glucono-1,5-lactone + H2O = 6-phospho-D-gluconate + H(+) [RHEA:12556]
Step 3 of 3: phosphogluconate dehydrogenase (NADP(+)-dependent, decarboxylating) (EC 1.1.1.44). Genes: gndA (EZ449_20175, A0A4R0NN75)
  6-phospho-D-gluconate + NADP(+) = D-ribulose 5-phosphate + CO2 + NADPH [RHEA:10116]
